cardiolipin biosynthesis II in Scytosiphon promiscuus
Subsystem of fwgem Scytosiphon promiscuus MALE, a genome-scale metabolic model of Scytosiphon promiscuus. It holds 3 reactions and 5 genes.

1. 3-phosphatidyl-1'-glycerol-3'-phosphate synthase (PHOSPHAGLYPSYN-RXN)
   sn-glycerol 3-phosphate + a CDP-diacylglycerol -> CMP + a phosphatidylglycerophosphate + H+  (cytosol)
   Genes: S_promiscuus_M_contig10_814_1

2. PGP phosphatase (PGPPHOSPHA-RXN)
   a phosphatidylglycerophosphate + H2O -> a phosphatidylglycerol + phosphate  (cytosol)
   Genes: (S_promiscuus_M_contig45_13612_1) or (S_promiscuus_M_contig10_1183_1) or (S_promiscuus_M_contig4_12043_1)

3. RXN-8141
   a CDP-diacylglycerol + a phosphatidylglycerol -> a cardiolipin + CMP + H+  (cytosol)
   Genes: S_promiscuus_M_contig6_15977_1

Genes: S_promiscuus_M_contig45_13612_1, S_promiscuus_M_contig10_1183_1, S_promiscuus_M_contig4_12043_1, S_promiscuus_M_contig10_814_1, S_promiscuus_M_contig6_15977_1